A KEGG organism pathway
Organism: Lacipirellula limnantheis (Prokaryotes > Bacteria > Planctomycetota > Lacipirellula)
The steps and any description are KEGG's general ones. This genome's genes are matched to them by orthology.

[Reaction sequence 1 (genes listed for only part of it)]
Step 1: D-Glucose 1-phosphate => dTDP-glucose. dTTP + D-Glucose 1-phosphate <=> Diphosphate + dTDP-glucose (R02328, EC 2.7.7.24). Catalysed by glucose-1-phosphate thymidylyltransferase: rmlA (I41_36030).
Step 2: dTDP-glucose => dTDP-4-oxo-6-deoxy-D-glucose. dTDP-glucose <=> dTDP-4-oxo-6-deoxy-D-glucose + H2O (R06513, EC 4.2.1.46). Catalysed by dTDP-glucose 4,6-dehydratase: rffG (I41_36020).
Step 3: dTDP-4-oxo-6-deoxy-D-glucose => dTDP-4-dehydro-beta-L-rhamnose. Reaction R06514. No gene is listed for this step.
Step 4: dTDP-4-dehydro-beta-L-rhamnose => dTDP-L-rhamnose. dTDP-L-rhamnose + NADP+ <=> dTDP-4-dehydro-beta-L-rhamnose + NADPH + H+ (R02777, EC 1.1.1.133). Catalysed by dTDP-4-dehydrorhamnose reductase: rmlD (I41_14180).

[Further reactions]
D-Glucose 1-phosphate <=> D-Glucose 6-phosphate (R08639, EC 5.4.2.2). Catalysed by phosphoglucomutase: pgcA (I41_17470).
D-Glucose 6-phosphate <=> 1D-myo-Inositol 3-phosphate (R07324, EC 5.5.1.4). Catalysed by myo-inositol-1-phosphate synthase: ino1 (I41_52410).
1D-myo-Inositol 3-phosphate => myo-Inositol. 1D-myo-Inositol 3-phosphate + H2O <=> myo-Inositol + Orthophosphate (R01187, EC 3.1.3.25). Catalysed by myo-inositol-1(or 4)-monophosphatase: suhB_1 (I41_09770).
myo-Inositol => 2,4,6/3,5-Pentahydroxycyclohexanone. myo-Inositol + NAD+ <=> 2,4,6/3,5-Pentahydroxycyclohexanone + NADH + H+ (R01183, EC 1.1.1.18). Catalysed by myo-inositol 2-dehydrogenase / D-chiro-inositol 1-dehydrogenase: idhA_1 (I41_25750).
D-Glucose => D-Glucose 6-phosphate. ATP + D-Glucose <=> ADP + D-Glucose 6-phosphate (R00299, EC 2.7.1.2). Catalysed by glucokinase: glcK (I41_06670), nagK (I41_19290).

This pathway is Streptomycin biosynthesis - Lacipirellula limnantheis.
KEGG pathway llh00521
Class: Metabolism > Biosynthesis of other secondary metabolites
